Alpha-ribazole biosynthesis in Octadecabacter arcticus 238

Class: Nucleoside biosynthesis. Proteins placed by automatic annotation (unreviewed entries).

Sub-pathway: alpha-ribazole from 5,6-dimethylbenzimidazole
Step 1 of 2: nicotinate-nucleotide--dimethylbenzimidazole phosphoribosyltransferase (EC 2.4.2.21). Genes: cobT (OA238_c07390, M9RGW2)
  5,6-dimethylbenzimidazole + nicotinate beta-D-ribonucleotide = alpha-ribazole 5'-phosphate + nicotinate + H(+) [RHEA:11196]
